(S)-3-hydroxy-3-methylglutaryl-CoA degradation in Rhizophagus irregularis DAOM 197198w

Class: Metabolic intermediate metabolism. Proteins placed by automatic annotation (unreviewed entries).

Sub-pathway: acetoacetate from (S)-3-hydroxy-3-methylglutaryl-CoA
Step 1 of 1: hydroxymethylglutaryl-CoA lyase (EC 4.1.3.4). Genes: RirG_003100 (A0A015M415)
  (3S)-3-hydroxy-3-methylglutaryl-CoA = acetoacetate + acetyl-CoA [RHEA:24404]
